A KEGG organism pathway
Organism: Mizuhopecten yessoensis (Yesso scallop) (Eukaryotes > Animals > other Protostomes > Mollusks)
Projected from a reference pathway through KEGG orthologs, so not all of it need apply to this organism.

[Interactions and regulation (reference wiring, genes placed by orthology)]
  110449429 [SEC13]/110464498 [SEC31] binds 110467230 [SEC23]/110459512 [SEC24]/110456747 [SEC24] and 110444553 [SAR1]/110447390 [SAR1]/110451849 [SAR1].
  110445152 [PREB] activates 110444553 [SAR1]/110447390 [SAR1]/110451849 [SAR1].
  110449426 [BCAP31] binds the complex of 110443768 [SSR1] group (110443768 [SSR1], 110456354 [SSR2], 110440493 [SSR3], 110443423 [SSR4]) + 110445924 [SEC61A]/110442031 [SEC61B].
  110456409 [SVIP] inhibits 110465516 [UBXN1_4] group (110465516 [UBXN1_4], 110455542 [UBXN1_4], 110443105 [UBXN6], 110451512 [UBXN8], 110466765 [NSFL1C]) and 110448556 [NPLOC4].
  110456409 [SVIP] binds 110466640 [VCP].
  110465516 [UBXN1_4] group binds 110466640 [VCP].
  110448556 [NPLOC4] binds 110466640 [VCP] and 110463129 [UFD1].
  110463950 [EIF2AK3] activates 110461555 [EIF2S1]/110461560 [EIF2S1] by phosphorylation.
  110461555 [EIF2S1]/110461560 [EIF2S1] activates 110465611 [ATF4].
  110464346 [WFS1]/110464351 [WFS1] inhibits 110464394 [ATF6B].
  110466943 [ERN1] activates 110464971 [TRAF2] and 110460731 [XBP1].
  110464981 [MAP2K7] activates 110446103 [JNK]/110447984 [JNK].
  110449714 [BCL2] inhibits 110461955 [BAX]/110451262 [BAK].

[Genes]
  110445924: protein transport protein Sec61 subunit alpha [K10956]
  110442031: protein transport protein Sec61 subunit beta-like [K09481]
  110460819: translocation protein SEC62-like isoform X1 [K12275]
  110447061: translocation protein SEC63 homolog [K09540]
  110442128: dolichyl-diphosphooligosaccharide--protein glycosyltransferase subunit 1-like [K12666]
  110450925: dolichyl-diphosphooligosaccharide--protein glycosyltransferase subunit 2-like [K12667]
  110459788: dolichyl-diphosphooligosaccharide--protein glycosyltransferase 48 kDa subunit-like [K12670]
  110460340: dolichyl-diphosphooligosaccharide--protein glycosyltransferase subunit STT3B-like [K07151; EC 2.4.99.18]
  110459686: dolichyl-diphosphooligosaccharide--protein glycosyltransferase subunit STT3A [K07151; EC 2.4.99.18]
  110442771: tumor suppressor candidate 3-like [K19478]
  110447581: oligosaccharyltransferase complex subunit ostc-B-like [K26501]
  110450732: transmembrane protein 258 [K26502]
  110460508: mannosyl-oligosaccharide glucosidase-like [K01228; EC 3.2.1.106]
  110466334: ribosome-binding protein 1-like isoform X1 [K14000]
  110464643: nucleotide exchange factor SIL1-like isoform X1 [K14001]
  110461418: hypoxia up-regulated protein 1-like [K09486]
  110447560: 78 kDa glucose-regulated protein-like [K09490; EC 5.6.1.10]
  110447561: 78 kDa glucose-regulated protein-like [K09490; EC 5.6.1.10]
  110447563: 78 kDa glucose-regulated protein-like [K09490; EC 5.6.1.10]
  110456853: dnaJ homolog subfamily B member 11-like [K09517]
  110445336: dnaJ homolog subfamily C member 1-like [K09521]
  110465233: dnaJ homolog subfamily C member 3-like [K09523]
  110451968: dnaJ homolog subfamily C member 10-like [K09530; EC 1.8.4.-]
  110467087: neutral alpha-glucosidase AB-like [K05546; EC 3.2.1.207]
  110458015: glucosidase 2 subunit beta-like [K08288]
  110465636: glucosidase 2 subunit beta-like isoform X1 [K08288]
  110455977: calnexin-like isoform X1 [K08054]
  110454995: protein disulfide-isomerase A3-like [K08056; EC 5.3.4.1]
  110460456: calreticulin-like [K08057]
  110461635: mannosyl-oligosaccharide 1,2-alpha-mannosidase IA-like [K01230; EC 3.2.1.113]
  110447565: endoplasmic reticulum mannosyl-oligosaccharide 1,2-alpha-mannosidase-like isoform X1 [K23741; EC 3.2.1.209]
  110466315: vesicular integral-membrane protein VIP36-like [K10082]
  110452725: protein ERGIC-53-like [K10080]
  110445152: prolactin regulatory element-binding protein-like [K14003]
  110444553: GTP-binding protein SAR1-like [K07953; EC 3.6.5.-]
  110447390: GTP-binding protein SAR1-like isoform X1 [K07953; EC 3.6.5.-]
  110451849: GTP-binding protein SAR1-like [K07953; EC 3.6.5.-]
  110449429: protein SEC13 homolog [K14004]
  110464498: protein transport protein Sec31A-like isoform X1 [K14005]
  110467230: protein transport protein Sec23A-like isoform X1 [K14006]
  110459512: protein transport protein Sec24A-like isoform X1 [K14007]
  110456747: protein transport protein Sec24C-like isoform X1 [K14007]
  110452121: UDP-glucose:glycoprotein glucosyltransferase 1-like isoform X1 [K11718; EC 2.4.1.-]
  110448849: ER degradation-enhancing alpha-mannosidase-like protein 1 [K10084]
  110448442: ER degradation-enhancing alpha-mannosidase-like protein 2 [K10085]
  110450302: ER degradation-enhancing alpha-mannosidase-like protein 3 [K10086]
  110448570: protein disulfide-isomerase-like [K09580; EC 5.3.4.1]
  110463363: protein disulfide-isomerase A4-like [K09582; EC 5.3.4.1]
  110453395: protein disulfide isomerase-like 2-1 isoform X1 [K09584; EC 5.3.4.1]
  110448765: protein disulfide-isomerase A6-like [K09584; EC 5.3.4.1]
  110461151: endoplasmic reticulum resident protein 29-like [K09586]
  110445888: thioredoxin domain-containing protein 5 homolog [K13984; EC 5.3.4.1]
  110462044: protein OS-9-like [K10088]
  110441623: endoplasmic reticulum lectin 1-like [K14008]
  110443768: translocon-associated protein subunit alpha-like [K13249]
  110456354: translocon-associated protein subunit beta-like [K13250]
  110440493: translocon-associated protein subunit gamma-like [K13251]
  110443423: translocon-associated protein subunit delta-like [K04571]
  110449426: B-cell receptor-associated protein 31-like [K14009]
  110461998: translocating chain-associated membrane protein 1-like [K14010]
  110449690: derlin-1-like [K11519]
  110448137: derlin-2-like [K13989]
  110465516: UBX domain-containing protein 4-like isoform X1 [K24348]
  110455542: UBX domain-containing protein 1-like [K24348]
  110443105: UBX domain-containing protein 6-like [K14011]
  110451512: UBX domain-containing protein 8-like isoform X1 [K24351]
  110466765: NSFL1 cofactor p47-like [K14012]
  110456409: small VCP/p97-interacting protein-like [K14014]
  110466640: transitional endoplasmic reticulum ATPase isoform X1 [K13525]
  110448556: nuclear protein localization protein 4 homolog isoform X1 [K14015]
  110463129: ubiquitin recognition factor in ER-associated degradation protein 1-like isoform X1 [K14016]
  110450808: heat shock protein 68-like [K03283]
  110450809: heat shock protein 68-like [K03283]
  110461362: heat shock protein 70 B2-like [K03283]
  110456676: heat shock protein 70 B2-like [K03283]
  110454684: heat shock cognate 71 kDa protein [K03283]
  110462550: heat shock protein 68-like [K03283]
  110462030: dnaJ homolog subfamily A member 1-like [K09502]
  110446274: dnaJ homolog subfamily A member 2-like [K09503]
  110441931: dnaJ homolog subfamily B member 14-like [K09518]
  110455220: dnaJ homolog subfamily C member 5-like isoform X1 [K09525]
  110459169: heat shock protein HSP 90-beta-like [K04079]
  110461510: BAG family molecular chaperone regulator 1-like [K09555]
  110457134: BAG family molecular chaperone regulator 2-like [K09556]
  110446983: hsp70-binding protein 1-like [K09562]
  110450629: alpha-crystallin A chain-like [K09542]
  110454586: ubiquitin thioesterase OTU1-like [K13719; EC 3.1.2.-]
  110465357: phospholipase A-2-activating protein-like [K14018]
  110442819: UV excision repair protein RAD23 homolog B-like [K10839]
  110445514: ubiquilin-1-like [K04523]
  110447229: peptide-N(4)-(N-acetyl-beta- glucosaminyl)asparagine amidase-like [K01456; EC 3.5.1.52]
  110455739: ataxin-3-like isoform X1 [K11863; EC 3.4.22.-]
  110460754: ubiquitin conjugation factor E4 B-like isoform X1 [K10597; EC 2.3.2.27]
  110463950: eukaryotic translation initiation factor 2-alpha kinase 3-like [K08860; EC 2.7.11.1]
  110461555: eukaryotic translation initiation factor 2 subunit 1-like [K03237]
  110461560: eukaryotic translation initiation factor 2 subunit 1-like [K03237]
  110465611: cyclic AMP-dependent transcription factor ATF-4-like [K04374]
  110449714: apoptosis regulator R1-like isoform X1 [K02161]
  110464394: cyclic AMP-dependent transcription factor ATF-6 beta-like isoform X1 [K09049]
  110464346: wolframin-like [K14020]
  110464351: wolframin-like [K14020]
  110453394: membrane-bound transcription factor site-1 protease-like [K08653; EC 3.4.21.112]
  110457572: membrane-bound transcription factor site-2 protease-like isoform X1 [K07765; EC 3.4.24.85]
  110460731: X-box-binding protein 1-like [K09027]
  110466943: serine/threonine-protein kinase/endoribonuclease IRE1-like [K08852; EC 2.7.11.1, 3.1.26.-]
  110464971: TNF receptor-associated factor 2-like [K03173; EC 2.3.2.27]
  110464981: dual specificity mitogen-activated protein kinase kinase 7-like [K04431; EC 2.7.12.2]
  110446103: stress-activated protein kinase JNK-like [K04440; EC 2.7.11.24]
  110447984: stress-activated protein kinase JNK-like [K04440; EC 2.7.11.24]
  110461955: apoptosis regulator BAX-like [K02159]
  110451262: bcl-2 homologous antagonist/killer-like [K14021]
  110458460: E3 ubiquitin-protein ligase MARCH6-like [K10661; EC 2.3.2.27]
  110456427: proline-rich receptor-like protein kinase PERK9 [K10578; EC 2.3.2.23]
  110464542: ubiquitin-conjugating enzyme E2 J2-like [K04554; EC 2.3.2.23]
  110465434: probable ubiquitin-conjugating enzyme E2 7 [K10575; EC 2.3.2.23]
  110461168: ubiquitin-conjugating enzyme E2 G2 [K04555; EC 2.3.2.23]
  110457024: E3 ubiquitin-protein ligase synoviolin B-like [K10601; EC 2.3.2.27]
  110457714: E3 ubiquitin-protein ligase RNF185-like [K10666; EC 2.3.2.27]
  110459480: selenoprotein S-like [K14025]
  110444516: protein sel-1 homolog 1-like [K14026]
  110456742: protein sel-1 homolog 1-like isoform X1 [K14026]
  110443727: E3 ubiquitin-protein ligase AMFR-like [K10636; EC 2.3.2.36]
  110467343: E3 ubiquitin-protein ligase CHIP-like [K09561; EC 2.3.2.27]
  110456770: ubiquitin-conjugating enzyme E2 D4-like isoform X1 [K06689; EC 2.3.2.23]
  110446418: ubiquitin-conjugating enzyme E2-17 kDa isoform X1 [K06689; EC 2.3.2.23]
  110453013: ubiquitin-conjugating enzyme E2 D2-like [K06689; EC 2.3.2.23]
  110463400: E3 ubiquitin-protein ligase parkin-like isoform X1 [K04556; EC 2.3.2.31]
  110455961: E3 ubiquitin-protein ligase RBX1 [K03868; EC 2.3.2.32]
  110451924: cullin-1-like [K03347]
  110444357: S-phase kinase-associated protein 1 [K03094]

Name of this pathway: Protein processing in endoplasmic reticulum - Mizuhopecten yessoensis (Yesso scallop)
KEGG pathway myi04141
Class: Genetic Information Processing > Folding, sorting and degradation
